N-glycan degradation in Melampsora larici-populina 98AG31

Class: Glycan metabolism. Proteins placed by automatic annotation (unreviewed entries).

Other members. Genes: MELLADRAFT_114892 (F4R447)
